MapMan bin: External stimuli response > light > red/far red light > transcriptional regulator (FRS)
Species: Cucumis sativus
Database: MapMan bin assignment (MapMan store resource 536)
Identifier: 26.1.1.7
Parent bin: External stimuli response > light > red/far red light

Genes assigned to this bin (2):
- csav3_4g007310
- csav3_4g007320
